2-deoxy-D-ribose 1-phosphate degradation in Paenibacillus dendrobii

Class: Carbohydrate degradation. Proteins placed by automatic annotation (unreviewed entries).

Sub-pathway: D-glyceraldehyde 3-phosphate and acetaldehyde from 2-deoxy-alpha-D-ribose 1-phosphate
Step 2 of 2: deoxyribose-phosphate aldolase (EC 4.1.2.4). Genes: deoC (GRF59_02055, A0A7X3IF19)
  2-deoxy-D-ribose 5-phosphate = D-glyceraldehyde 3-phosphate + acetaldehyde [RHEA:12821]
